Organism: Pollutimonas bauzanensis. Proteins placed by automatic annotation (unreviewed entries).

Member: molybdopterin synthase (EC 2.8.1.12). Genes: SAMN04488135_12339 (A0A1M6AW62)
  2 [molybdopterin-synthase sulfur-carrier protein]-C-terminal-Gly-aminoethanethioate + cyclic pyranopterin phosphate + H2O = molybdopterin + 2 [molybdopterin-synthase sulfur-carrier protein]-C-terminal Gly-Gly + 2 H(+) [RHEA:26333]
Member: molybdopterin adenylyltransferase (EC 2.7.7.75). Genes: SAMN04488135_10635 (A0A1M5WYX7)
  molybdopterin + ATP + H(+) = adenylyl-molybdopterin + diphosphate [RHEA:31331]
Member: molybdopterin molybdotransferase (EC 2.10.1.1). Genes: SAMN04488135_12337 (A0A1M6AVU0)
  adenylyl-molybdopterin + molybdate = Mo-molybdopterin + AMP + H(+) [RHEA:35047]
Member: GTP 3',8-cyclase (EC 4.1.99.22). Genes: moaA (SAMN04488135_12335, A0A1M6AVN0)
  GTP + AH2 + S-adenosyl-L-methionine = (8S)-3',8-cyclo-7,8-dihydroguanosine 5'-triphosphate + 5'-deoxyadenosine + L-methionine + A + H(+) [RHEA:49576]
Member: cyclic pyranopterin monophosphate synthase (EC 4.6.1.17). Genes: moaC (SAMN04488135_12341, A0A1M6AWF8)
  (8S)-3',8-cyclo-7,8-dihydroguanosine 5'-triphosphate = cyclic pyranopterin phosphate + diphosphate [RHEA:49580]
Other members. Genes: SAMN04488135_12338 (A0A1M6AW54), SAMN04488135_12340 (A0A1M6AWP8)

Pathway: molybdopterin biosynthesis (cofactor biosynthesis) in Pollutimonas bauzanensis.
